Organism: Mus musculus

Inferred computationally, by protein orthology, from the curated human pathway; names of forms and residue numbers follow that pathway's proteins.

Steps in order:

1. The NEXT complex binds ZC3H4:WDR82:CBCA:m7GpppN-RNA
Equation: NEXT homodimer + ZC3H4:WDR82:CBCA:m7GpppN-RNA → NEXT:ZC3H4:CBCA:m7GpppN-RNA + WDR82
Location: nucleoplasm
Where:
  NEXT homodimer = complex of 2 RBM7:ZCCHC8:SKIV2L2
  RBM7:ZCCHC8:SKIV2L2 = complex of ZCCHC8, RBM7, SKIV2L2 (Mtrex)
  ZC3H4:WDR82:CBCA:m7GpppN-RNA = complex of ZC3H4:WDR82, Ghost homologue of m7GpppN-RNA, CBCA complex
  ZC3H4:WDR82 = complex of ZC3H4, WDR82
  CBCA complex = complex of NCBP1, NCBP2, SRRT
  NEXT:ZC3H4:CBCA:m7GpppN-RNA = complex of NEXT homodimer, ZC3H4, CBCA:m7GpppN-RNA
  CBCA:m7GpppN-RNA = complex of Ghost homologue of m7GpppN-RNA, CBCA complex
Evidence (PubMed): 37329883, 33913806, 35688134, 38637632, 37329882, 33767452, 25578728, 35688157, 32075771
Next: step 2

2. NEXT:ZC3H4:CBCA:m7GpppN-RNA binds the RNA exosome
Equation: NEXT:ZC3H4:CBCA:m7GpppN-RNA + RNA exosome → RNA exosome:NEXT:ZC3H4:CBCA:m7GpppN-RNA
Location: nucleoplasm
Where:
  RNA exosome = complex of DIS3, Exosome core complex, EXOSC10:C1D:MPHOSPH6
  Exosome core complex = complex of EXOSC6, EXOSC2, EXOSC7, EXOSC4, EXOSC5, EXOSC1, EXOSC3, EXOSC9, EXOSC8(2-276)
  EXOSC10:C1D:MPHOSPH6 = complex of Exosc10, Mphosph6, C1D
  RNA exosome:NEXT:ZC3H4:CBCA:m7GpppN-RNA = complex of NEXT homodimer, ZC3H4, CBCA:m7GpppN-RNA, RNA exosome
Evidence (PubMed): 37329883, 37329882, 17412707, 24270879
Next: step 3

3. The RNA exosome in RNA exosome:NEXT:ZC3H4:WDR82:CBCA:capped RNA hydrolyzes capped RNA
Equation: RNA exosome:NEXT:ZC3H4:CBCA:m7GpppN-RNA → NEXT homodimer + ZC3H4 + RNA exosome + CBCA complex
Location: nucleoplasm
Evidence (PubMed): 29906447, 21705430, 17174896, 21855801, 24270879, 33952325

4. The NEXT complex and ZC3H18 bind CBCA:m7GpppN-RNA
Equation: NEXT homodimer + ZC3H18 + CBCA:m7GpppN-RNA → NEXT:ZC3H18:CBCA:m7GpppN-RNA
Location: nucleoplasm
Where:
  NEXT:ZC3H18:CBCA:m7GpppN-RNA = complex of NEXT homodimer, ZC3H18, CBCA:m7GpppN-RNA
Evidence (PubMed): 37889751, 29298432, 35688134, 38637632, 21855801, 24270879, 25578728, 35688157, 32075771
Next: step 5

5. NEXT:ZC3H18:CBCA:m7GpppN-RNA binds the RNA exosome
Equation: NEXT:ZC3H18:CBCA:m7GpppN-RNA + RNA exosome → RNA exosome:NEXT:ZC3H18:CBCA:m7GpppN-RNA
Location: nucleoplasm
Where:
  RNA exosome:NEXT:ZC3H18:CBCA:m7GpppN-RNA = complex of NEXT homodimer, ZC3H18, CBCA:m7GpppN-RNA, RNA exosome
Evidence (PubMed): 17412707, 21855801, 24270879
Next: step 6

6. The RNA exosome in RNA exosome:NEXT:ZC3H18:CBCA:m7GpppN-RNA hydrolyzes RNA
Equation: RNA exosome:NEXT:ZC3H18:CBCA:m7GpppN-RNA → NEXT homodimer + ZC3H18 + RNA exosome + CBCA complex
Location: nucleoplasm
Catalyst: RNA exosome:NEXT:ZC3H18:CBCA:m7GpppN-RNA, 3'-5'-RNA exonuclease activity (active unit: DIS3, Exosc10) (EC 3.1.13)
Evidence (PubMed): 31811632, 34948199, 29906447, 21705430, 17174896, 21855801, 24270879, 33952325

7. The PAXT connection (ZFC3H1:MTREX, ZFC3H1:MTR4), RBM26, RBM27, PAPOLG, YTHDC1, and YTHDC2 bind CBCA:polyadenylated m7GpppN-RNA:PABPN1
Equation: PAPOLG + CBCA:ZFC3H1:polyadenylated m7GpppN-RNA:PABPN1 + ZC3H3 + YTHDC1 + SKIV2L2 (Mtrex) + RBM26 + RBM27 + YTHDC2 → PAXT:PAPOLG:RBM26:RBM27:ZC3H3:YTHDC1:YTHDC2:CBCA:polyadenylated m7GpppN-RNA:PABPN1
Location: nucleoplasm
Where:
  CBCA:ZFC3H1:polyadenylated m7GpppN-RNA:PABPN1 = complex of PABPN1, Ghost homologue of 3'-polyadenylated m7GpppN-RNA, CBCA complex, ZFC3H1
  PAXT:PAPOLG:RBM26:RBM27:ZC3H3:YTHDC1:YTHDC2:CBCA:polyadenylated m7GpppN-RNA:PABPN1 = complex of PAPOLG, PAXT connection, ZC3H3, YTHDC1, CBCA:polyadenylated m7GpppN-RNA:PABPN1, RBM26, RBM27, YTHDC2
  PAXT connection = complex of SKIV2L2 (Mtrex), ZFC3H1
  CBCA:polyadenylated m7GpppN-RNA:PABPN1 = complex of PABPN1, Ghost homologue of 3'-polyadenylated m7GpppN-RNA, CBCA complex
Evidence (PubMed): 37875486, 39461342, 31950173, 37889751, 27871484
Next: step 8

8. MTREX (MTR4, SKIV2L2) in PAXT:RBM26:RBM27:ZC3H3:YTHDC1:YTHDC2:CBCA:polyadenylated m7GpppN-RNA:PABPN1 binds the RNA exosome
Equation: PAXT:PAPOLG:RBM26:RBM27:ZC3H3:YTHDC1:YTHDC2:CBCA:polyadenylated m7GpppN-RNA:PABPN1 + RNA exosome → PAXT:PAPOLG:RBM26:RBM27:ZC3H3:YTHDC1:YTHDC2:CBCA:polyadenylated m7GpppN-RNA:PAPBN1:RNA exosome
Location: nucleoplasm
Where:
  PAXT:PAPOLG:RBM26:RBM27:ZC3H3:YTHDC1:YTHDC2:CBCA:polyadenylated m7GpppN-RNA:PAPBN1:RNA exosome = complex of PAXT:PAPOLG:RBM26:RBM27:ZC3H3:YTHDC1:YTHDC2:CBCA:polyadenylated m7GpppN-RNA:PABPN1, RNA exosome
Evidence (PubMed): 39461342, 31950173, 27871484, 17412707, 32075771
Next: step 9

9. RNA exosome in PAXT:PAPOLG:TENT4A,B:ZC3H3:CBCA:polyadenylated m7GpppN-RNA:PABPN1 hydrolyzes RNA
Equation: PAXT:PAPOLG:RBM26:RBM27:ZC3H3:YTHDC1:YTHDC2:CBCA:polyadenylated m7GpppN-RNA:PAPBN1:RNA exosome → PAPOLG + PAXT connection + ZC3H3 + YTHDC1 + RNA exosome + RBM26 + CBCA complex + RBM27 + YTHDC2
Location: nucleoplasm
Catalyst: PAXT:PAPOLG:RBM26:RBM27:ZC3H3:YTHDC1:YTHDC2:CBCA:polyadenylated m7GpppN-RNA:PAPBN1:RNA exosome, 3'-5'-RNA exonuclease activity (active unit: DIS3, Exosc10) (EC 3.1.13)
Evidence (PubMed): 39617768, 29906447, 21705430, 17174896, 27871484, 32075771

Members (30): C1d, Dis3, Exosc1, Exosc10, Exosc2, Exosc3, Exosc4, Exosc5, Exosc6, Exosc7, Exosc8, Exosc9, Mphosph6, Mtrex, Ncbp1, Ncbp2, Pabpn1, Papolg, Rbm26, Rbm27, Rbm7, Srrt, Wdr82, Ythdc1, Ythdc2, Zc3h18, Zc3h3, Zc3h4, Zcchc8, Zfc3h1

Pathway: Nuclear RNA decay
Reactome R-MMU-9930044; GO: RNA catabolic process (GO:0006401)

Part of: Metabolism of RNA

Evidence (PubMed): 34948199, 31777937, 24270879, 32075771, 23523372, 28283058, 23517755, 21765801, 38637632, 27434818, 7608167, 23863139, 21855801, 19056938, 39366352